Lysine biosynthesis in unclassified Gemmiger (metagenomic species pangenome msp_1520)
Subsystem of Gut microbiome atlas model msp_1520, a genome-scale metabolic model of unclassified Gemmiger (metagenomic species pangenome msp_1520). It holds 11 reactions.
The model file names no subsystems; reactions are grouped by the subsystem or pathway that their identifiers have in BiGG, VMH, KEGG or MetaCyc, so a group may be only a fragment of its pathway.

- 2-Oxoglutarate + L-2-Aminoadipate ⇌ L-Glutamate + 2-Oxoadipate in the cytosol. L-2-Aminoadipate:2-oxoglutarate aminotransferase (EC 2.6.1.39), no gene assigned.
- 2-Oxoglutarate + N-acetyl-LL-2,6-diaminopimelate ⇌ L-Glutamate + L-2-Acetamido-6-oxopimelate in the cytosol. Acetyl-L,L-diaminopimelate aminotransferase (EC 2.6.1.-), no gene assigned.
- H2O + Acetyl-CoA + tetrahydrodipicolinate ⇌ CoA + L-2-Acetamido-6-oxopimelate in the cytosol. Acetyl-CoA:L-2,3,4,5-tetrahydrodipicolinate N2-acetyltransferase (EC 2.3.1.89), no gene assigned.
- H2O + N-acetyl-LL-2,6-diaminopimelate → Acetate + LL-2,6-Diaminopimelate in the cytosol. N6-Acetyl-LL-2,6-diaminoheptanedioate amidohydrolase (EC 3.5.1.47), no gene assigned.
- H2O + N-Succinyl-L-2,6-diaminopimelate ⇌ Succinate + LL-2,6-Diaminopimelate in the cytosol. N-Succinyl-LL-2,6-diaminoheptanedioate amidohydrolase (EC 3.5.1.18), no gene assigned.
- LL-2,6-Diaminopimelate ⇌ meso-2,6-Diaminopimelate in the cytosol. LL-2,6-Diaminoheptanedioate 2-epimerase (EC 5.1.1.7), no gene assigned.
- H+ + meso-2,6-Diaminopimelate → CO2 + L-Lysine in the cytosol. meso-2,6-Diaminoheptanedioate carboxy-lyase (EC 4.1.1.20), no gene assigned.
- NADH + 2-Oxoglutarate + L-Lysine + H+ → H2O + NAD + Saccharopine in the cytosol. N6-(L-1,3-Dicarboxypropyl)-L-lysine:NAD+ oxidoreductase (EC 1.5.1.7), no gene assigned.
- ATP + meso-2,6-Diaminopimelate + UDP-N-acetylmuramoyl-L-alanyl-D-glutamate → ADP + Phosphate + H+ + UDP-N-acetylmuramoyl-L-alanyl-D-gamma-glutamyl-meso-2-6-diaminopimelate in the cytosol. UDP-N-acetylmuramoyl-L-alanyl-D-glutamate:meso-2,6- (EC 6.3.2.13), no gene assigned.
- ATP + Ala-Ala + UDP-N-acetylmuramoyl-L-alanyl-D-gamma-glutamyl-meso-2-6-diaminopimelate → ADP + Phosphate + H+ + UDP-N-acetylmuramoyl-L-alanyl-D-glutamyl-6-carboxy-L-lysyl-D-alanyl- D-alanine in the cytosol. UDP-N-acetylmuramoyl-L-alanyl-D-glutamyl-meso-2,6- (EC 6.3.2.10, 6.3.2.15), no gene assigned.
- NADP + tetrahydrodipicolinate ⇌ NADPH + H+ + Dihydrodipicolinate in the cytosol. 2,3,4,5-Tetrahydrodipicolinate:NADP+ oxidoreductase (EC 1.3.1.26), no gene assigned.